Organism: Natronolimnobius baerhuensis. Proteins placed by automatic annotation (unreviewed entries).

Sub-pathway: biotin from 7,8-diaminononanoate
Step 1 of 2: dethiobiotin synthase (EC 6.3.3.3). Genes: bioD (B2G88_07575, A0A202E7Q4)
  (7R,8S)-7,8-diammoniononanoate + CO2 + ATP = (4R,5S)-dethiobiotin + ADP + phosphate + 3 H(+) [RHEA:15805]
Step 2 of 2: biotin synthase (EC 2.8.1.6). Genes: bioB (B2G88_07590, A0A202E7N1)
  (4R,5S)-dethiobiotin + (sulfur carrier)-SH + 2 reduced [2Fe-2S]-[ferredoxin] + 2 S-adenosyl-L-methionine = (sulfur carrier)-H + biotin + 2 5'-deoxyadenosine + 2 L-methionine + 2 oxidized [2Fe-2S]-[ferredoxin] [RHEA:22060]

Not placed at a step:
Member: 8-amino-7-oxononanoate carboxylating dehydrogenase (EC 2.6.1.121). Genes: bioU (B2G88_07585, A0A202E7M9)
  (8S)-8-amino-7-oxononanoate + L-lysyl-[protein] + CO2 = (7R,8S)-8-amino-7-(carboxyamino)nonanoate + (S)-2-amino-6-oxohexanoyl-[protein] + 2 H(+) [RHEA:63660]
  N(6)-[(2S,3R)-2-amino-8-carboxyoctan-3-yl]-L-lysyl-[protein] + CO2 + NAD(+) + H2O = (7R,8S)-8-amino-7-(carboxyamino)nonanoate + (S)-2-amino-6-oxohexanoyl-[protein] + NADH + 3 H(+) [RHEA:63676]
  (8S)-8-amino-7-oxononanoate + L-lysyl-[protein] + NADPH + H(+) = N(6)-[(2S,3R)-2-amino-8-carboxyoctan-3-yl]-L-lysyl-[protein] + NADP(+) + H2O [RHEA:63664]
  N(6)-[(2S,3R)-2-amino-8-carboxyoctan-3-yl]-L-lysyl-[protein] + CO2 + NADP(+) + H2O = (7R,8S)-8-amino-7-(carboxyamino)nonanoate + (S)-2-amino-6-oxohexanoyl-[protein] + NADPH + 3 H(+) [RHEA:63668]
  (8S)-8-amino-7-oxononanoate + L-lysyl-[protein] + NADH + H(+) = N(6)-[(2S,3R)-2-amino-8-carboxyoctan-3-yl]-L-lysyl-[protein] + NAD(+) + H2O [RHEA:63672]

Pathway: biotin biosynthesis (cofactor biosynthesis) in Natronolimnobius baerhuensis.
